Organism: Theobroma cacao
Source: CocoaCyc enzyme list, placed on PMN pathways by enzyme name (computationally predicted pathway/genome database)

Reaction steps:
1. (R)-lactate + H+ => methylglyoxal + H2O (EC 4.2.1.130)
   enzyme: glyoxalase, encoded by Thecc.07G107500, Thecc.07G107100, Thecc.07G139800, Thecc.02G101900, Thecc.01G268700

Genes (5): Thecc.07G107500, Thecc.07G107100, Thecc.07G139800, Thecc.02G101900, Thecc.01G268700

Pathway name: methylglyoxal degradation IX

Identifier: PWY-8458
Pathway class: Methylglyoxal Detoxification
Linked pathways: methylglyoxal -> L-threonine degradation III (to methylglyoxal)
Evidence in the reference record: experimental
